# Cell wall organisation > cell wall hydroxycinnamic acids > hydroxycinnamaldehyde dehydrogenase

Organism: Ceratophyllum demersum
Source: MapMan bin assignment (PLAZA 5.0)

Genes assigned to this bin (1):
- CDE06G1493

Identifier: 21.5.1
Parent bin: Cell wall organisation > cell wall hydroxycinnamic acids
